The phototransduction cascade

Organism: Sus scrofa
Source: Reactome R-SSC-2514856; GO: G protein-coupled opsin signaling pathway (GO:0016056)

Inferred computationally, by protein orthology, from the curated human pathway; names of forms and residue numbers follow that pathway's proteins.

PMID: 20430952, 22658984, 20192770

Part of: Visual phototransduction
Sub-pathways:
- Inactivation, recovery and regulation of the phototransduction cascade
- Activation of the phototransduction cascade

Participating genes (sub-pathways included) (23): CNGA1, CNGB1, GNAT1, GNB5, GRK1, GRK4, GRK7, GUCA1A, GUCA1B, GUCY2D, METAP1, METAP2, NMT1, NMT2, PDE6A, PDE6B, PDE6G, PPEF1, RCVRN, RGS9, RGS9BP, RHO, SAG